Organism: Zea mays Oh43
Source: MaizeGDB_E2P2_Oh43 E2P2 pathway table (computationally predicted pathway/genome database)

Reactions in order:
1. NAD(P)H + 2-oxoglutarate + ammonium + H+ <=> NAD(P)+ + H2O + L-glutamate (EC 1.4.1.3)
   enzyme: glutamate dehydrogenase [NAD(P)(+)], encoded by Zm00039ab043450, Zm00039ab061020, Zm00039ab437210
2. L-glutamate + ATP => γ-L-glutamyl 5-phosphate + ADP (EC 2.7.2.11)
   enzyme: glutamate 5-kinase, encoded by Zm00039ab139570, Zm00039ab295410, Zm00039ab355030, Zm00039ab375620
3. γ-L-glutamyl 5-phosphate + NADPH + H+ => L-glutamate 5-semialdehyde + phosphate + NADP+ (EC 1.2.1.41)
   enzyme: glutamate-5-semialdehyde dehydrogenase, encoded by Zm00039ab139570, Zm00039ab295410, Zm00039ab355030, Zm00039ab375620
4. L-glutamate + L-glutamate 5-semialdehyde => L-ornithine + 2-oxoglutarate (EC 2.6.1.13)
   enzyme: ornithine aminotransferase, encoded by Zm00039ab050930

Genes (8): Zm00039ab043450, Zm00039ab061020, Zm00039ab437210, Zm00039ab139570, Zm00039ab295410, Zm00039ab355030, Zm00039ab375620, Zm00039ab050930

This is the pathway L-ornithine biosynthesis II

Identifier: ARGININE-SYN4-PWY
Pathway class: L-Ornithine Biosynthesis
Evidence in the reference record: computational

Summary (from the reference record of this pathway):
General Background L-ornithine is an amino acid, but it is not a component of proteins nor is it coded for by DNA. In mammals, it plays a role in the urea cycle for the disposal of ammonia where it is synthesized from L-arginine by arginase 1. It is also a precursor of L-arginine synthesis in the urea cycle and nitric oxide biosynthesis II (mammals). The initial steps of ornithine biosynthesis in lower organisms proceeds either via N acetylated intermediates or the use of a dedicated carrier protein to protect the intermediates. This is presumed to prevent the spontaneous cyclization of glutamate derivatives, which leads to proline biosynthesis [PMID 12633501]. Indeed in mammals, L-glutamate-5-semialdehyde can spontaneously cyclize to (S)-1-pyrroline-5-carboxylate, an intermediate in L-proline biosynthesis I. In lower organisms that lack the nitric oxide biosynthesis II (mammals) and urea cycle, ornithine participates in the de novo biosynthesis of L-arginine. About this Pathway This pathway describes the de novo biosynthesis of L-ornithine from 2-oxoglutarate which occurs in the mitochondria. L-glutamate is formed from 2-oxoglutarate within the mitochondrial matrix by the mitochondrial glutamate dehydrogenases [PMID 8207021]. L-glutamate is then converted to L-glutamate-5-semialdehyde by mitochondrial δ-1-pyrroline-5-carboxylate synthase [PMID 8761662]. The conversion of L-glutamate-5-semialdehyde to L-ornithine occurs within the mitochondrial lumen by ornithine aminotransferase [PMID 2507357]. At this point, L-ornithine can enter either nitric oxide biosynthesis II (mammals) or urea cycle to synthesize L-arginine.
